L-histidine degradation into L-glutamate in Nothoprocta pentlandii

Class: Amino-acid degradation. Proteins placed by automatic annotation (unreviewed entries).

Sub-pathway: N-formimidoyl-L-glutamate from L-histidine
Step 3 of 3: imidazolonepropionase (EC 3.5.2.7). Genes: Amdhd1 (NOTPEN_R05025, A0A7K6ZMA2)
  4-imidazolone-5-propanoate + H2O = N-formimidoyl-L-glutamate [RHEA:23660]

Not placed at a step:
Other members. Genes: Ftcd (NOTPEN_R12553, A0A7K7A5C6)
